Organism: Allium sativum
Source: MapMan bin assignment (PLAZA 5.0)

Amino acid transporter (15):
Asa0G04832 Asa3G01447 Asa3G01849 Asa4G00695 Asa5G02102 Asa5G03361 Asa5G03844 Asa5G03861 Asa5G03865 Asa5G04052 Asa6G00401 Asa6G02944 Asa6G02982 Asa6G02983 Asa8G05232

Cationic amino acid transporter (9):
Asa1G02624 Asa1G01307 Asa5G04722 Asa4G06123 Asa8G04701 Asa3G00633 Asa0G00015 Asa0G02904 Asa3G02540

Gamma-aminobutyric acid transporter (3):
Asa0G02127, Asa4G00748, Asa4G00740

MapMan bin: Solute transport > carrier-mediated transport > APC superfamily > APC family
Identifier: 24.2.3.5
Parent bin: Solute transport > carrier-mediated transport > APC superfamily
Child terms with annotated genes: Solute transport > carrier-mediated transport > APC superfamily > APC family > amino acid transporter (LAT) (15); Solute transport > carrier-mediated transport > APC superfamily > APC family > cationic amino acid transporter (CAT) (9); Solute transport > carrier-mediated transport > APC superfamily > APC family > gamma-aminobutyric acid transporter (GABP) (3)
